Organism: Erigeron canadensis
Source: MapMan bin assignment (PLAZA 5.0)

Genes assigned to this bin (2):
- ECA233G0516
- ECA236G4107

MapMan bin: Enzyme classification > EC_5 isomerases > EC_5.3 intramolecular oxidoreductase
Identifier: 50.5.3
Parent bin: Enzyme classification > EC_5 isomerases
